Cardiac muscle contraction - Anser cygnoides (swan goose)
KEGG pathway acyg04260
Organism: Anser cygnoides (swan goose) (Eukaryotes > Animals > Birds > Anseriformes)
Projected from a reference pathway through KEGG orthologs, so not all of it need apply to this organism.
Class: Organismal Systems > Circulatory system

## Interactions and regulation (reference wiring, genes placed by orthology)
* The complex of TRDN + ASPH + RYR2 binds CASQ2.
* Calcium cation binds TNNC1.
* TNNC1 binds 136789342 [TNNI3] and TNNT2.
* 136789342 [TNNI3] binds TNNT2.
* 136789342 [TNNI3] dissociates from ACTC1/106044622 [ACTC1].
* TNNT2 binds TPM1/TPM3/TPM4.
* TPM1/TPM3/TPM4 binds ACTC1/106044622 [ACTC1].
* ACTC1/106044622 [ACTC1] binds MYL2 group (MYL2, MYL3, 106029388 [MYH6_7], 106045949 [MYL4]).
* Calcium cation dissociates from TNNC1.
* 136789342 [TNNI3] binds ACTC1/106044622 [ACTC1].
* TNNT2 binds TNNC1.
* ACTC1/106044622 [ACTC1] dissociates from MYL2 group.

## Genes
* UQCRFS1 (106039566): cytochrome b-c1 complex subunit Rieske, mitochondrial [K00411; EC 7.1.1.8]
* CYTB (18887309): ubiquinol-cytochrome c reductase cytochrome b subunit [K00412]
* CYC1 (125180740): ubiquinol-cytochrome c reductase cytochrome c1 subunit [K00413]
* UQCRC1 (106037917): cytochrome b-c1 complex subunit 1, mitochondrial isoform X1 [K00414]
* UQCRC2 (106033377): cytochrome b-c1 complex subunit 2, mitochondrial [K00415]
* UQCRH (106032950): ubiquinol-cytochrome c reductase subunit 6 [K00416]
* UQCRB (106035251): ubiquinol-cytochrome c reductase subunit 7 [K00417]
* UQCRQ (125181988): ubiquinol-cytochrome c reductase subunit 8 [K00418]
* UQCR10 (136786536): ubiquinol-cytochrome c reductase subunit 9 [K00419]
* UQCR11 (106045648): ubiquinol-cytochrome c reductase subunit 10 [K00420]
* ASPH (106039040): aspartyl/asparaginyl beta-hydroxylase isoform X1 [K00476; EC 1.14.11.16]
* FXYD2 (106039828): sodium/potassium-transporting ATPase subunit gamma (FXYD domain-containing ion transport regulator 2) [K01538]
* 106029333: LOW QUALITY PROTEIN: sodium/potassium-transporting ATPase subunit alpha-2 [K01539; EC 7.2.2.13]
* ATP1A1 (106037472): sodium/potassium-transporting ATPase subunit alpha-1 [K01539; EC 7.2.2.13]
* ATP1B3 (106036230): sodium/potassium-transporting ATPase subunit beta-3 isoform X1 [K01540]
* ATP1B1 (106037081): sodium/potassium-transporting ATPase subunit beta-1 [K01540]
* ATP1B4 (106038542): protein ATP1B4 [K01540]
* ATP1B2 (136787837): sodium/potassium-transporting ATPase subunit beta [K01540]
* COX1 (18887300): cytochrome c oxidase subunit I [K02256; EC 7.1.1.9]
* COX3 (18887304): cytochrome c oxidase subunit 3 [K02262]
* COX4I1 (106049252): cytochrome c oxidase subunit 4 [K02263]
* COX5A (106044242): cytochrome c oxidase subunit 5a [K02264]
* COX5B (125181306): cytochrome c oxidase subunit 5b [K02265]
* COX6A1 (106031447): cytochrome c oxidase subunit 6a [K02266]
* COX6B1 (136788480): cytochrome c oxidase subunit 6b [K02267]
* COX6C (106035328): cytochrome c oxidase subunit 6c [K02268]
* COX7A2 (106030385): cytochrome c oxidase subunit 7a [K02270]
* COX7B (106038569): cytochrome c oxidase subunit 7b [K02271]
* COX7C (106048992): cytochrome c oxidase subunit 7c [K02272]
* CACNA1C (106030933): voltage-dependent calcium channel L type alpha-1C [K04850]
* CACNA1D (106048937): voltage-dependent calcium channel L type alpha-1D [K04851]
* CACNA1F (106029551): voltage-dependent calcium channel L type alpha-1F [K04853]
* CACNA1S (106046137): voltage-dependent calcium channel L type alpha-1S [K04857]
* CACNA2D1 (106035544): voltage-dependent calcium channel alpha-2/delta-1 [K04858]
* CACNA2D2 (106042802): voltage-dependent calcium channel alpha-2/delta-2 [K04859]
* CACNA2D3 (106040528): voltage-dependent calcium channel alpha-2/delta-3 [K04860]
* CACNA2D4 (106030937): voltage-dependent calcium channel alpha-2/delta-4 [K04861]
* CACNB1 (136786764): voltage-dependent calcium channel beta-1 [K04862]
* CACNB2 (106030338): voltage-dependent calcium channel beta-2 [K04863]
* CACNB4 (106046874): voltage-dependent calcium channel beta-4 [K04865]
* CACNG1 (106034657): voltage-dependent calcium channel gamma-1 [K04866]
* CACNG2 (106035782): voltage-dependent calcium channel gamma-2 [K04867]
* CACNG3 (106046061): voltage-dependent calcium channel gamma-3 [K04868]
* CACNG4 (106034735): voltage-dependent calcium channel gamma-4 [K04869]
* CACNG5 (106034734): voltage-dependent calcium channel gamma-5 [K04870]
* 136788738: voltage-dependent calcium channel gamma-7 subunit-like [K04872]
* RYR2 (106048956): ryanodine receptor 2 [K04962]
* SLC9A1 (106047889): sodium\/hydrogen exchanger 1 isoform X1 [K05742]
* SLC8A2 (106029697): solute carrier family 8 (sodium/calcium exchanger) [K05849]
* SLC8A3 (106031644): solute carrier family 8 (sodium/calcium exchanger) [K05849]
* SLC8A1 (106045592): solute carrier family 8 (sodium/calcium exchanger) [K05849]
* ATP2A1 (106029545): LOW QUALITY PROTEIN: sarcoplasmic/endoplasmic reticulum calcium ATPase 1 [K05853; EC 7.2.2.10]
* ATP2A2 (106031415): sarcoplasmic/endoplasmic reticulum calcium ATPase 2 [K05853; EC 7.2.2.10]
* ATP2A3 (106041464): sarcoplasmic/endoplasmic reticulum calcium ATPase 3 isoform X1 [K05853; EC 7.2.2.10]
* TNNC1 (106042820): troponin C, slow skeletal and cardiac muscles [K05865]
* TPM3 (106048522): tropomyosin 3 [K09290]
* MYL2 (106031114): myosin regulatory light chain 2 [K10351]
* TPM1 (106033755): tropomyosin 1 [K10373]
* TPM4 (106044978): tropomyosin 4 [K10375]
* SLC9A7 (106035690): solute carrier family 9 (sodium/hydrogen exchanger), member 6/7 [K12041]
* SLC9A6 (106037434): solute carrier family 9 (sodium/hydrogen exchanger), member 6/7 [K12041]
* 136789342: LOW QUALITY PROTEIN: troponin I, cardiac muscle-like [K12044]
* TNNT2 (106045858): troponin T, cardiac muscle [K12045]
* ACTC1 (106031717): actin, alpha cardiac muscle [K12314]
* 106044622: actin, alpha cardiac muscle [K12314]
* MYL3 (106036876): myosin light chain 3 [K12749]
* 106045949: myosin light chain 4 [K12750]
* 106029388: myosin heavy chain 6/7 [K17751]
* CASQ2 (106037502): calsequestrin 2 [K23445]
* TRDN (106032407): triadin [K23449]
